L-arginine degradation via ADI pathway in Amycolatopsis saalfeldensis

Class: Amino-acid degradation. Proteins placed by automatic annotation (unreviewed entries).

Sub-pathway: carbamoyl phosphate from L-arginine
Step 1 of 2: arginine deiminase (EC 3.5.3.6). Genes: arcA (SAMN04489732_11334, A0A1H8YAV6)
  L-arginine + H2O = L-citrulline + NH4(+) [RHEA:19597]
